One subsystem of 2763662.3 (emmamglass/ProbioticsAndWomensHealth), a genome-scale metabolic model of Yeguia hominis: 11 reactions and 7 genes.
The model file names no subsystems; reactions are grouped by the subsystem or pathway that their identifiers have in BiGG, VMH, KEGG or MetaCyc, so a group may be only a fragment of its pathway.
Identifiers like ccel:CCDG5_0931 are KEGG genes, often of other species, which seem to stand in for this genome's matching genes.

1. rxn07573, EC 1.1.1.-
   3-Oxostearoyl-CoA + NADPH + H+ <=> 3-Hydroxystearoyl-CoA + NADP  (cytosol)
   Genes: ccel:CCDG5_0931 or ruk:A4V00_08740 or pagh:NIES204_35430 or cthd:CDO33_03860 or sula:BFU36_10020 or dwd:DSCW_59070

2. rxn11714, EC 3.1.2.2
   (5Z,8Z,11Z,14Z,17Z)-Icosapentaenoyl-CoA + H2O => Eicosapentaenoic acid + CoA + H+  (cytosol)
   Genes: minf:MESINF_1115

3. rxn11717, EC 3.1.2.2
   8,11,14-Icosatrienoyl-CoA + H2O => 8,11,14-Icosatrienoate + CoA + H+  (cytosol)
   Genes: minf:MESINF_1115

4. Arachidoyl-Coa Hydrolase, EC 3.1.2.2
   Icosanoyl-CoA + H2O => Arachidic acid + CoA + H+  (cytosol)
   Genes: minf:MESINF_1115

5. Oleoyl-CoA hydrolase, EC 3.1.2.-, 3.1.2.2
   Oleoyl-CoA + H2O => Oleate + CoA + H+  (cytosol)
   Genes: minf:MESINF_1115

6. rxn11713, EC 3.1.2.2
   alpha-Linolenoyl-CoA + H2O => Linolenate + CoA + H+  (cytosol)
   Genes: minf:MESINF_1115

7. Stearoyl-CoA hydrolase, EC 3.1.2.2
   strcoa + H2O => ocdca + CoA + H+  (cytosol)
   Genes: minf:MESINF_1115

8. rxn11715, EC 3.1.2.2
   (4Z,7Z,10Z,13Z,16Z,19Z)-Docosahexaenoyl-CoA + H2O => Docosahexaenoic acid + CoA + H+  (cytosol)
   Genes: minf:MESINF_1115

9. LINOLEOYL-RXN, EC 3.1.2.-, 3.1.2.2
   Linoleoyl-CoA + H2O => Linoleate + CoA + H+  (cytosol)
   Genes: minf:MESINF_1115

10. rxn11716, EC 3.1.2.2
   gamma-Linolenoyl-CoA + H2O => Gamolenic acid + CoA + H+  (cytosol)
   Genes: minf:MESINF_1115

11. R08183, EC 3.1.2.2
   Arachidonyl-CoA + H2O => Arachidonate + CoA + H+  (cytosol)
   Genes: minf:MESINF_1115

Subsystem: Biosynthesis of unsaturated fatty acids